L-valine biosynthesis in Pseudonocardia oroxyli

Class: Amino-acid biosynthesis. Proteins placed by automatic annotation (unreviewed entries).

Sub-pathway: L-valine from pyruvate
Step 1 of 4: acetolactate synthase (EC 2.2.1.6). Genes: SAMN05216377_10658 (A0A1G7MVP0), SAMN05216377_10657 (A0A1G7MX46)
  2 pyruvate + H(+) = (2S)-2-acetolactate + CO2 [RHEA:25249]
Step 2 of 4: ketol-acid reductoisomerase (NADP(+)) (EC 1.1.1.86); ketol-acid reductoisomerase [NAD(P)(+)] (EC 1.1.1.383). Genes: ilvC (SAMN05216377_10656, A0A1G7MV87)
  (2R)-2,3-dihydroxy-3-methylbutanoate + NADP(+) = (2S)-2-acetolactate + NADPH + H(+) [RHEA:22068]
  (2R,3R)-2,3-dihydroxy-3-methylpentanoate + NADP(+) = (S)-2-ethyl-2-hydroxy-3-oxobutanoate + NADPH + H(+) [RHEA:13493]
Step 3 of 4: dihydroxy-acid dehydratase (EC 4.2.1.9). Genes: ilvD (SAMN05216377_117111, A0A1G7YNV6)
  (2R)-2,3-dihydroxy-3-methylbutanoate = 3-methyl-2-oxobutanoate + H2O [RHEA:24809]
  (2R,3R)-2,3-dihydroxy-3-methylpentanoate = (S)-3-methyl-2-oxopentanoate + H2O [RHEA:27694]
Step 3 of 4: dihydroxy-acid dehydratase (EC 4.2.1.9). Genes: ilvD (SAMN05216377_10662, A0A1G7MVX8)
  (2R,3R)-2,3-dihydroxy-3-methylpentanoate = (S)-3-methyl-2-oxopentanoate + H2O [RHEA:27694]
  (2R)-2,3-dihydroxy-3-methylbutanoate = 3-methyl-2-oxobutanoate + H2O [RHEA:24809]
Step 4 of 4: branched-chain-amino-acid transaminase (EC 2.6.1.42). Genes: SAMN05216377_11976 (A0A1G7ZXF7)
  L-leucine + 2-oxoglutarate = 4-methyl-2-oxopentanoate + L-glutamate [RHEA:18321]
  L-isoleucine + 2-oxoglutarate = (S)-3-methyl-2-oxopentanoate + L-glutamate [RHEA:24801]
  L-valine + 2-oxoglutarate = 3-methyl-2-oxobutanoate + L-glutamate [RHEA:24813]

Not placed at a step:
Other members. Genes: SAMN05216377_11776 (A0A1G7YK29)
